Coenzyme A biosynthesis in Methanobrevibacter filiformis

Class: Cofactor biosynthesis. Proteins placed by automatic annotation (unreviewed entries).

Sub-pathway: CoA from (R)-pantothenate
Step 3 of 5: phosphopantothenoylcysteine decarboxylase (EC 4.1.1.36); phosphopantothenate--cysteine ligase (CTP) (EC 6.3.2.5). Genes: coaBC (MBFIL_11730, A0A166APL5)
  N-[(R)-4-phosphopantothenoyl]-L-cysteine + H(+) = (R)-4'-phosphopantetheine + CO2 [RHEA:16793]
  (R)-4'-phosphopantothenate + L-cysteine + CTP = N-[(R)-4-phosphopantothenoyl]-L-cysteine + CMP + diphosphate + H(+) [RHEA:19397]
Step 4 of 5: pantetheine-phosphate adenylyltransferase (EC 2.7.7.3). Genes: hldE_2 (MBFIL_17300, A0A166C1D0)
  (R)-4'-phosphopantetheine + ATP + H(+) = 3'-dephospho-CoA + diphosphate [RHEA:19801]

Not placed at a step:
Member: aspartate 1-decarboxylase (EC 4.1.1.11); tyrosine decarboxylase (EC 4.1.1.25). Genes: hdc (MBFIL_19630, A0A165YUL1)
  L-aspartate + H(+) = beta-alanine + CO2 [RHEA:19497]
  L-tyrosine + H(+) = tyramine + CO2 [RHEA:14345]
Member: 4-phosphopantoate--beta-alanine ligase (EC 6.3.2.36). Genes: MBFIL_03140 (A0A166EZS1)
  (R)-4-phosphopantoate + beta-alanine + ATP = (R)-4'-phosphopantothenate + AMP + diphosphate + H(+) [RHEA:27930]
Member: pantoate kinase (EC 2.7.1.169). Genes: thrB_2 (MBFIL_07350, A0A166D2D3)
  (R)-pantoate + ATP = (R)-4-phosphopantoate + ADP + H(+) [RHEA:28246]
Member: GTP-dependent dephospho-CoA kinase (EC 2.7.1.237). Genes: MBFIL_16700 (A0A165ZGG2)
  3'-dephospho-CoA + GTP = GDP + CoA + H(+) [RHEA:61156]
